280871.6 (emmamglass/ProbioticsAndWomensHealth): Tetracycline biosynthesis
Organism: Mycolicibacterium llatzerense
6 reactions and 4 genes.
The model file names no subsystems; reactions are grouped by the subsystem or pathway that their identifiers have in BiGG, VMH, KEGG or MetaCyc, so a group may be only a fragment of its pathway.
The model names genes by KEGG entries, such as kau:B6264_18540. These are probably homologs, not this organism's own genes.

1. R09192
   (1S,4aS,11R,12R,12aR)-3-carbamoyl-1-(dimethylazaniumyl)-4a,7,11,12-tetrahydroxy-11-methyl-4,5,6-trioxo-1,4,4a,5,6,11,12,12a-octahydrotetracen-2-olate + NADPH + H+ <-> Oxytetracycline + NADP  (cytosol)
   Genes: kau:B6264_18540

2. rxn03758
   12-Dehydrotetracycline + NADPH + H+ <-> Tetracycline + NADP  (cytosol)
   Genes: kau:B6264_18540

3. S-adenosyl-L-methionine:pretetramid C-methyltransferase, EC 2.1.1.-, 2.1.1.M31
   1,3,10,11,12-pentahydroxytetracene-2-carboxamide + S-Adenosyl-L-methionine -> S-Adenosyl-homocysteine + H+ + 6-Methylpretetramide  (cytosol)
   Genes: mxe:MYXE_39150

4. R09190, EC 1.14.-.-
   6-Methylpretetramide + 2 NADPH + 2 O2 + H+ -> 2 H2O + 2 NADP + 4-Dedimethylamino-4-oxo-anhydrotetracycline  (cytosol)
   Genes: sgs:AVL59_46185

5. 6-methylpretetramide,NADPH:oxygen oxidoreductase (4-hydroxylating), EC 1.14.-.-, 1.14.13.232
   NADPH + O2 + H+ + 6-Methylpretetramide -> H2O + NADP + 4-Hydroxy-6-methylpretetramide  (cytosol)
   Genes: ag:AAZ78329

6. 4-hydroxy-6-methylpretetramide,NADPH:oxygen oxidoreductase(12a-hydroxylating), EC 1.14.-.-, 1.14.13.233
   4-Hydroxy-6-methylpretetramide + NADPH + O2 -> 4-Dedimethylamino-4-oxo-anhydrotetracycline + H2O + NADP  (cytosol)
   Genes: sgs:AVL59_46185